# Nitrotoluene degradation - Halioglobus japonicus
KEGG pathway hja00633
Organism: Halioglobus japonicus (Prokaryotes > Bacteria > other Gammaproteobacteria > Halioglobus)
The steps and any description are KEGG's general ones. This genome's genes are matched to them by orthology.
Class: Metabolism > Xenobiotics biodegradation and metabolism

Reactions
  Trinitrotoluene => 4-Hydroxylamino-2,6-dinitrotoluene. Trinitrotoluene + 2 NADPH + 2 H+ <=> 4-Hydroxylamino-2,6-dinitrotoluene + 2 NADP+ + H2O (R08014, EC 1.-.-.-). Catalysed by N-ethylmaleimide reductase: BST95_13830, BST95_13850.
  Trinitrotoluene => 4-Hydroxylamino-2,6-dinitrotoluene. Trinitrotoluene + 2 NADH + 2 H+ <=> 4-Hydroxylamino-2,6-dinitrotoluene + 2 NAD+ + H2O (R08017, EC 1.-.-.-). Catalysed by N-ethylmaleimide reductase: BST95_13830, BST95_13850.
  Trinitrotoluene => 2-Hydroxylamino-4,6-dinitrotoluene. Trinitrotoluene + 2 NADH + 2 H+ <=> 2-Hydroxylamino-4,6-dinitrotoluene + 2 NAD+ + H2O (R08042, EC 1.-.-.-). Catalysed by N-ethylmaleimide reductase: BST95_13830, BST95_13850.
